Cell cycle organisation > DNA replication
Zoysia japonica ssp. nagirizaki, MapMan bin assignment (PLAZA 5.0)

Identifier: 13.2
Parent bin: Cell cycle organisation
Child terms with annotated genes: Cell cycle organisation > DNA replication > preinitiation (12); Cell cycle organisation > DNA replication > initiation (9); Cell cycle organisation > DNA replication > elongation (21); Cell cycle organisation > DNA replication > maturation (2); Cell cycle organisation > DNA replication > telomere replication (11); Cell cycle organisation > DNA replication > endoreduplication (2)

Cell cycle organisation > DNA replication > preinitiation (12):
Zjn_sc00001.1.g02990.1.am.mk, Zjn_sc00005.1.g05140.1.am.mkhc, Zjn_sc00007.1.g02700.1.sm.mk, Zjn_sc00007.1.g05980.1.am.mk, Zjn_sc00014.1.g04970.1.sm.mk, Zjn_sc00022.1.g02470.1.am.mk, Zjn_sc00029.1.g02480.1.sm.mk, Zjn_sc00033.1.g01520.1.am.mk, Zjn_sc00043.1.g00690.1.am.mk, Zjn_sc00044.1.g02610.1.am.mk, Zjn_sc00063.1.g02030.1.sm.mkhc, Zjn_sc00071.1.g02240.1.sm.mkhc

Cell cycle organisation > DNA replication > initiation (9):
Zjn_sc00003.1.g03010.1.sm.mkhc Zjn_sc00028.1.g03490.1.am.mk Zjn_sc00044.1.g05300.1.am.mk Zjn_sc00050.1.g00510.1.am.mk Zjn_sc00075.1.g00770.1.am.mk Zjn_sc00129.1.g00210.1.sm.mkhc Zjn_sc00166.1.g00010.1.am.mk Zjn_sc02082.1.g00010.1.sm.mk Zjn_sc02082.1.g00020.1.sm.mk

Cell cycle organisation > DNA replication > elongation (21):
Zjn_sc00002.1.g10350.1.sm.mkhc, Zjn_sc00002.1.g15890.1.sm.mkhc, Zjn_sc00005.1.g08910.1.sm.mkhc, Zjn_sc00007.1.g00210.1.sm.mk, Zjn_sc00007.1.g03130.1.sm.mkhc, Zjn_sc00007.1.g11580.1.am.mkhc, Zjn_sc00008.1.g01860.1.am.mk, Zjn_sc00008.1.g09130.1.sm.mkhc, Zjn_sc00010.1.g03490.1.sm.mk, Zjn_sc00013.1.g06780.1.sm.mkhc, Zjn_sc00018.1.g01520.1.sm.mkhc, Zjn_sc00019.1.g02320.1.am.mk, Zjn_sc00022.1.g08030.1.sm.mkhc, Zjn_sc00026.1.g01510.1.sm.mkhc, Zjn_sc00041.1.g01110.1.sm.mkhc, Zjn_sc00043.1.g01770.1.sm.mkhc, Zjn_sc00066.1.g00220.1.am.mk, Zjn_sc00071.1.g03040.1.am.mk, Zjn_sc00098.1.g00200.1.sm.mk, Zjn_sc00106.1.g01510.1.sm.mk, Zjn_sc00107.1.g00040.1.sm.mkhc

Cell cycle organisation > DNA replication > maturation (2):
Zjn_sc00037.1.g03720.1.sm.mkhc, Zjn_sc00012.1.g02950.1.sm.mkhc

Cell cycle organisation > DNA replication > telomere replication (11):
- Zjn_sc00066.1.g02980.1.am.mkhc
- Zjn_sc00002.1.g00620.1.am.mk
- Zjn_sc00051.1.g00880.1.sm.mkhc
- Zjn_sc00007.1.g03920.1.sm.mkhc
- Zjn_sc00018.1.g06150.1.sm.mk
- Zjn_sc00127.1.g00660.1.am.mk
- Zjn_sc00002.1.g06380.1.sm.mkhc
- Zjn_sc00006.1.g01080.1.sm.mkhc
- Zjn_sc00003.1.g04960.1.am.mkhc
- Zjn_sc00233.1.g00080.1.sm.mkhc
- Zjn_sc00051.1.g01880.1.am.mk

Cell cycle organisation > DNA replication > endoreduplication (2):
Zjn_sc00003.1.g04200.1.sm.mk, Zjn_sc00035.1.g00590.1.sm.mkhc
